# Other types of O-glycan biosynthesis - Mycolicibacterium madagascariense
KEGG pathway mmag00514
Organism: Mycolicibacterium madagascariense (Prokaryotes > Bacteria > Actinomycetota > Mycolicibacterium)
The steps and any description are KEGG's general ones. This genome's genes are matched to them by orthology.
Class: Metabolism > Glycan biosynthesis and metabolism

O-linked glycosylation is the attachment of monosaccharides to the hydroxyl groups of amino acids, mostly serine and threonine, and is found in eukaryotes, archaea and bacteria. O-glycans exhibit diverse types of modifications where the innermost monosaccharide is N-acetylgalactosamine (map00512), mannose in mammals (map00515), and others (this map) including N-acetylglucosamine, fucose, glucose, galactose, mannose in yeast and arabinose in plants.

Reactions
  Dolichyl phosphate D-mannose + [Protein]-L-serine <=> Dolichyl phosphate + G13027 (R07620, EC 2.4.1.109). Catalysed by dolichyl-phosphate-mannose-protein mannosyltransferase: MMAD_43880.
